2770504.3 (emmamglass/ProbioticsAndWomensHealth): Tyrosine metabolism
Organism: Gulosibacter hominis
10 reactions and 14 genes.
The model file names no subsystems; reactions are grouped by the subsystem or pathway that their identifiers have in BiGG, VMH, KEGG or MetaCyc, so a group may be only a fragment of its pathway.
Identifiers like nah:F5544_32240 are KEGG genes, often of other species, which seem to stand in for this genome's matching genes.

1. 3,4-Dihydroxyphenylglycolaldehyde Reductase, EC 1.1.1.1
   3,4-Dihydroxymandelaldehyde + NADH + H+ <=> 3,4-Dihydroxyphenylethyleneglycol + NAD  (cytosol)
   Genes: nah:F5544_32240 or day:FV141_00710 or bul:BW21_1944 or esi:Exig_1536 or std:SPPN_10495 or nth:Nther_1833 or cter:A606_06975

2. 3,4-Dihydroxyphenylacetate:oxygen 2,3-oxidoreductase (decyclizing), EC 1.13.11.15
   Homoprotocatechuate + O2 => 5-Carboxymethyl-2-hydroxymuconic semialdehyde + H+  (cytosol)
   Genes: salq:SYNTR_2221

3. 5-carboxymethyl-2-hydroxymuconic-semialdehyde:NAD+ oxidoreductase, EC 1.1.1.312, 1.2.1.45, 1.2.1.60
   5-Carboxymethyl-2-hydroxymuconic semialdehyde + H2O + NAD <=> 5-Carboxymethyl-2-hydroxymuconate + NADH + 2 H+  (cytosol)
   Genes: arl:AFL94_06485

4. 5-Oxopent-3-ene-1,2,5-tricarboxylate carboxy-lyase, EC 4.1.1.68
   5-Carboxy-2-oxohept-3-enedioate + H+ => 2-Hydroxyhepta-2,4-dienedioate + CO2  (cytosol)
   Genes: mlu:Mlut_19980

5. rxn02885, EC 5.3.2.M1, 5.3.3.-
   2-Oxohept-3-enedioate <=> 2-Hydroxyhepta-2,4-dienedioate  (cytosol)
   Genes: mlu:Mlut_19980

6. 2,4-dihydroxyhept-2-enedioate hydro-lyase, EC 4.2.1.-
   H2O + 2-Hydroxyhepta-2,4-dienedioate <=> 2,4-Dihydroxyhept-2-enedioate  (cytosol)
   Genes: tbw:NCTC13354_01151

7. rxn01203, EC 4.1.2.-
   Pyruvate + 4-Oxobutanoate <=> 2,4-Dihydroxyhept-2-enedioate  (cytosol)
   Genes: tbw:NCTC13354_01152

8. rxn02883, EC 4.2.1.-
   H2O + 2-Oxohept-3-enedioate <=> 2,4-Dihydroxyhept-2-enedioate  (cytosol)
   Genes: tbw:NCTC13354_01151

9. 3-Fumarylpyruvate Fumarylhydrolase, EC 3.7.1.-, 3.7.1.20, 3.7.1.5
   3-Fumarylpyruvate + H2O => Pyruvate + H+ + Fumarate  (cytosol)
   Genes: rmg:Rhom172_1059

10. 3,4-Dihydroxy-L-Phenylalanine:Oxygen 4,5-Oxidoreductase (Recyclizing), EC 1.13.11.-, 1.13.11.29
   L-Dopa + O2 => 4-(L-Alanin-3-yl)-2-hydroxy-cis,cis-muconate 6-semialdehyde + H+  (cytosol)
   Genes: mtv:RVBD_0781